EMBL GEMs Paraburkholderia sartisoli LMG 24000: Alternate Carbon Metabolism
Organism: Paraburkholderia sartisoli LMG 24000
108 reactions and 118 genes.
The model file names no subsystems; reactions are grouped by the subsystem or pathway that their identifiers have in BiGG, VMH, KEGG or MetaCyc, so a group may be only a fragment of its pathway.

- H+ + NADH + 2-Dehydro-D-gluconate -> D-Gluconate + NAD+ in the cytosol. 2-dehydro-D-gluconate reductase (NADH), encoded by WP_090537558.1.
- 5-Dehydro-D-gluconate + H+ + NADPH <-> D-Gluconate + NADP+ in the cytosol. 5-dehydro-D-gluconate reductase (EC 1.1.1.69), encoded by WP_090534391.1.
- ATP + D-Gluconate -> 6-Phospho-D-gluconate + ADP + H+ in the cytosol. Gluconokinase (EC 2.7.1.12), encoded by WP_090532691.1.
- H+ + NADPH + 2-Dehydro-D-gluconate -> D-Gluconate + NADP+ in the cytosol. 2-dehydro-D-gluconate reductase (NADPH) (EC 1.1.1.215), encoded by WP_090537558.1.
- D-Ribulose 5-phosphate <-> D-Arabinose 5-phosphate in the cytosol. Arabinose-5-phosphate isomerase (EC 5.3.1.13), encoded by WP_090527757.1.
- N-acetylmuramate 6-phosphate + H2O -> N-Acetyl-D-glucosamine 6-phosphate + D-Lactate in the cytosol. N-acetylmuramate 6-phosphate hydrolase (EC 4.2.1.126), no gene assigned.
- N-Acetyl-D-glucosamine 6-phosphate + H2O -> Acetate + D-Glucosamine 6-phosphate in the cytosol. N-acetylglucosamine-6-phosphate deacetylase (EC 3.5.1.25), encoded by WP_090527658.1.
- Adenosine + H2O -> Adenine + D-Ribose in the cytosol. Adenosine hydrolase (EC 3.2.2.8), encoded by WP_090536455.1.
- ATP + D-Ribose -> ADP + H+ + Alpha-D-Ribose 5-phosphate in the cytosol. Ribokinase (EC 2.7.1.15), encoded by WP_090533982.1 or WP_090537586.1.
- Methanol + NAD+ <-> Formaldehyde + H+ + NADH in the cytosol. Alcohol dehydrogenase (methanol) (EC 1.1.1.244), encoded by WP_090529418.1 or WP_090535440.1.
- D-Glyceraldehyde + H+ + NADH <-> Glycerol + NAD+ in the cytosol. Alcohol dehydrogenase (glycerol) (EC 1.1.1.72), encoded by WP_090528202.1 or WP_090529418.1.
- Glycerol + NAD+ -> Dihydroxyacetone + H+ + NADH in the cytosol. Glycerol dehydrogenase (EC 1.1.1.6), encoded by WP_090537458.1.
- ATP + Glycerol -> ADP + Glycerol 3-phosphate + H+ in the cytosol. Glycerol kinase (EC 2.7.1.30), encoded by WP_090528033.1.
- Glycerol 3-phosphate + NADP+ <-> Dihydroxyacetone phosphate + H+ + NADPH in the cytosol. Glycerol-3-phosphate dehydrogenase (NADP) (EC 1.1.1.94), encoded by WP_090527595.1.
- NAD+ + Butanol <-> Butanal + H+ + NADH in the cytosol. Alcohol dehydrogenase (butanol) (EC 1.1.1, 1.1.1.-), encoded by WP_090529418.1.
- Butanal + H2O + NAD+ -> Butyrate (n-C4:0) + 2 H+ + NADH in the cytosol. Aldehyde dehydrogenase (butanal, NAD), encoded by WP_090534572.1.
- H2O + NAD+ + Phenylacetaldehyde <-> 2 H+ + NADH + Phenylacetic acid in the cytosol. Aldehyde dehydrogenase (phenylacetaldehyde, NAD) (EC 1.2.1.5), encoded by WP_090535759.1 or WP_090537880.1.
- ATP + CoA + Phenylacetic acid -> AMP + Phenylacetyl-CoA + Diphosphate in the cytosol. Phenylacetate-CoA ligase (EC 6.2.1.30), encoded by WP_090537423.1.
- H+ + NADPH + O2 + Phenylacetyl-CoA -> H2O + NADP+ + Ring 1,2-epoxyphenylacetyl-CoA in the cytosol. Ring 1,2-phenylacetyl-CoA epoxidase (NADPH), encoded by WP_090535270.1 and WP_090535271.1 and WP_090535272.1 and WP_090535273.1 and WP_090535274.1.
- Ring 1,2-epoxyphenylacetyl-CoA <-> 2-oxepin-2(3H)-ylideneacetyl-CoA in the cytosol. Ring 1,2-epoxyphenylacetyl-CoA isomerase (oxepin-CoA forming), encoded by WP_090537427.1.
- 2-oxepin-2(3H)-ylideneacetyl-CoA + 2 H2O + NADP+ -> 3-oxo-5,6-dehydrosuberyl-CoA + 2 H+ + NADPH in the cytosol. Oxepin-CoA hydrolase/ 3-oxo-5,6-dehydrosuberyl-CoA semialdehyde dehydrogenase (NADP+), encoded by WP_090535435.1.
- 3-oxo-5,6-dehydrosuberyl-CoA + CoA -> 2,3-dehydroadipyl-CoA + Acetyl-CoA in the cytosol. 3-oxo-5,6-dehydrosuberyl-CoA thiolase (EC 2.3.1.223), encoded by WP_090537427.1 and WP_090537429.1.
- 2,3-dehydroadipyl-CoA + H2O <-> (3S)-3-Hydroxyadipyl-CoA in the cytosol. 2,3-dehydroadipyl-CoA hydratase (EC 4.2.1.17), encoded by WP_090530808.1 or WP_090535432.1.
- (3S)-3-Hydroxyadipyl-CoA + NAD+ <-> H+ + NADH + 3-Oxoadipyl-CoA in the cytosol. 3-hydroxyadipyl-CoA dehydrogenase (NAD+) (EC 1.1.1.35), encoded by WP_090535347.1.
- H2O + NADP+ + Propanal -> 2 H+ + NADPH + Propionate (n-C3:0) in the cytosol. Aldehyde dehydrogenase (propanal, NADP), encoded by WP_090534949.1.
- ATP + CoA + Propionate (n-C3:0) -> ADP + Phosphate + Propanoyl-CoA in the cytosol. Acetate-CoA ligase (ADP-forming) (EC 6.2.1.13), encoded by WP_090529475.1 or WP_090532172.1.
- H2O + Oxaloacetate + Propanoyl-CoA -> 2-Methylcitrate + CoA + H+ in the cytosol. 2-methylcitrate synthase (EC 2.3.3.5), encoded by WP_090537141.1.
- 2-Methylcitrate -> Cis-2-Methylaconitate + H2O in the cytosol. 2-methylcitrate dehydratase (EC 4.2.1.79), encoded by WP_090535316.1.
- Cis-2-Methylaconitate + H2O <-> Methylisocitrate in the cytosol. 2-methylisocitrate dehydratase (EC 4.2.1.99), encoded by WP_090535317.1.
- Methylisocitrate <-> Pyruvate + Succinate in the cytosol. Methylisocitrate lyase (EC 4.1.3.30), encoded by WP_090536067.1 or WP_090537140.1.
- 2-Dehydro-3-deoxy-D-galactonate 6-phosphate <-> Glyceraldehyde 3-phosphate + Pyruvate in the cytosol. 2-dehydro-3-deoxy-6-phosphogalactonate aldolase (EC 4.1.2.55), encoded by WP_090532762.1.
- Succinyl-CoA + 3-Methylbutanoic acid <-> Succinate + Isovaleryl-CoA in the cytosol. 3-oxoacid CoA-transferase (Succinyl-CoA: 3-methylbutanoate), no gene assigned.
- 4-Methyl-2-oxopentanoate + CoA + Ferredoxin (oxidized form 4:2) <-> CO2 + H+ + Isovaleryl-CoA + Ferredoxin (reduced form 4:2) in the cytosol. 4-methyl-2-oxopentaoate dehydrogenase (ferredoxin), no gene assigned.
- (S)-3-Methyl-2-oxopentanoate + CoA + Ferredoxin (oxidized form 4:2) <-> CO2 + H+ + 2-Methylbutanoyl-CoA + Ferredoxin (reduced form 4:2) in the cytosol. 3-methyl-2-oxopentanoate dehydrogenase (ferredoxin), no gene assigned.
- D-Altronate -> 2-Dehydro-3-deoxy-D-gluconate + H2O in the cytosol. Altronate hydrolase (EC 4.2.1.7), encoded by WP_090535673.1 or WP_090537334.1.
- 2-Dehydro-3-deoxy-D-gluconate + ATP -> 2-Dehydro-3-deoxy-D-gluconate 6-phosphate + ADP + H+ in the cytosol. 2-dehydro-3-deoxygluconokinase (EC 2.7.1.45), encoded by WP_090533153.1.
- D Arabinose <-> D-Ribulose in the cytosol. L-fucose isomerase (EC 5.3.1.3), encoded by WP_090531227.1.
- H2O + Cyclic diguanosine monophosphate -> H+ + 5-Phosphoguanylyl(3->5)guanosine in the cytosol. 3,5-cyclic-nucleotide phosphodiesterase, encoded by WP_090527549.1 or WP_090527928.1 or WP_090532967.1 or WP_090533647.1 or WP_090534815.1 or WP_090535732.1 or WP_090537691.1.
- Cytidine + H2O -> Cytosine + D-Ribose in the cytosol. Cytidine hydrolase (EC 3.2.2.8), encoded by WP_090536455.1.
- Diacetylchitobiose-6-phosphate + H2O -> N-Acetyl-D-glucosamine + N-Acetyl-D-glucosamine 6-phosphate in the cytosol. Diacetylchitobiose-6-phosphate hydrolase, no gene assigned.
- 2,4-Dihydroxyhept-2-enedioate -> Pyruvate + Succinic semialdehyde in the cytosol. 2,4-dihydroxyhept-2-ene-1,7-dioic acid aldolase (EC 4.1.2.52), encoded by WP_090534860.1.
- Glycerol 2-phosphate + H2O -> Glycerol + Phosphate in the cytosol. Glycerol-2-phosphate phosphatase (EC 3.1.3.19), encoded by WP_090530500.1.
- D-Galactarate -> 5-Dehydro-4-deoxy-D-glucarate + H2O in the cytosol. Galactarate dehydratase (EC 4.2.1.42), encoded by WP_090535755.1 or WP_090537334.1.
- 5-Dehydro-4-deoxy-D-glucarate -> 2-Hydroxy-3-oxopropanoate + Pyruvate in the cytosol. 5-dehydro-4-deoxyglucarate aldolase (EC 4.1.2.20), encoded by WP_090535438.1.
- Hydroxypyruvate <-> 2-Hydroxy-3-oxopropanoate in the cytosol. Hydroxypyruvate isomerase (EC 5.3.1.22), encoded by WP_090533296.1.
- 2-Hydroxy-3-oxopropanoate + H+ + NADH <-> (R)-Glycerate + NAD+ in the cytosol. Tartronate semialdehyde reductase (EC 1.1.1.60), encoded by WP_090533298.1 or WP_090535567.1 or WP_090536027.1.
- L-Galactonate + NAD+ -> H+ + NADH + D-Tagaturonate in the cytosol. L-galactonate oxidoreductase (EC 1.1.1.), encoded by WP_090532563.1.
- D-Altronate + NAD+ <-> H+ + NADH + D-Tagaturonate in the cytosol. Tagaturonate reductase (EC 1.1.1.58), encoded by WP_090532561.1.
- D-Galactonate -> 2-Dehydro-3-deoxy-D-galactonate + H2O in the cytosol. Galactonate dehydratase (EC 4.2.1.6), encoded by WP_090528075.1 or WP_090532762.1.
- 2-Dehydro-3-deoxy-D-galactonate + ATP -> 2-Dehydro-3-deoxy-D-galactonate 6-phosphate + ADP + H+ in the cytosol. 2-dehydro-3-deoxygalactonokinase (EC 2.7.1.58), encoded by WP_090532764.1.
- Beta D-Galactose -> D-Galactose in the periplasm. Aldose-1-epimerase (EC 5.1.3.3), encoded by WP_090531015.1 or WP_090535815.1.
- D-Glucarate -> 5-Dehydro-4-deoxy-D-glucarate + H2O in the cytosol. Glucarate dehydratase (EC 4.2.1.40), encoded by WP_090534688.1.
- ATP + D-Mannose -> ADP + H+ + D-Mannose 6-phosphate in the cytosol. Hexokinase (D-mannose:ATP) (EC 2.7.1.7), no gene assigned.
- D-Mannose 6-phosphate <-> D-Fructose 6-phosphate in the cytosol. Mannose-6-phosphate isomerase (EC 5.3.1.8), encoded by WP_090533022.1.
- D-Mannose 1-phosphate <-> D-Mannose 6-phosphate in the cytosol. Phosphomannomutase (EC 5.4.2.8), encoded by WP_090531787.1.
- H+ + Hydroxypyruvate + NADH -> (R)-Glycerate + NAD+ in the cytosol. Hydroxypyruvate reductase (NADH) (EC 1.1.1.81), encoded by WP_090527399.1 or WP_090534897.1 or WP_090537558.1.
- H+ + Hydroxypyruvate + NADPH -> (R)-Glycerate + NADP+ in the cytosol. Hydroxypyruvate reductase (NADPH) (EC 1.1.1.81), encoded by WP_090527399.1 or WP_090537558.1.
- Myo-Inositol + NADP+ <-> H+ + NADPH + 2-Inosose in the cytosol. Ketoinositol reductase, encoded by WP_090529457.1.
- H2O + Lactose -> D-Galactose + D-Glucose in the cytosol. B-galactosidase (EC 3.2.1.23), encoded by WP_090534411.1.
- ATP + D-Galactose <-> ADP + Alpha-D-Galactose 1-phosphate + H+ in the cytosol. Galactokinase (EC 2.7.1.6), no gene assigned.
- Alpha-D-Galactose 1-phosphate + UDPglucose <-> D-Glucose 1-phosphate + UDPgalactose in the cytosol. UDPglucose--hexose-1-phosphate uridylyltransferase (EC 2.7.7.12), no gene assigned.
- D-Glucose 1-phosphate <-> D-Glucose 6-phosphate in the cytosol. Phosphoglucomutase (EC 5.4.2.5), encoded by WP_090528225.1 or WP_090534120.1.
- D-Glucose 6-phosphate + UDPglucose -> H+ + Alpha,alpha'-Trehalose 6-phosphate + UDP in the cytosol. Alpha,alpha-trehalose-phosphate synthase (UDP-forming) (EC 2.4.1.15), encoded by WP_090531578.1.
- H2O + Alpha,alpha'-Trehalose 6-phosphate -> D-Glucose 6-phosphate + D-Glucose in the cytosol. Trehalose-6-phosphate hydrolase (EC 3.2.1.93), encoded by WP_090536692.1.
- H2O + Alpha,alpha'-Trehalose 6-phosphate -> Phosphate + Trehalose in the cytosol. Trehalose-phosphatase (EC 3.1.3.12), encoded by WP_090531075.1 or WP_090531578.1.
- Trehalose <-> Maltose in the cytosol. Maltose trehalose isomerase (EC 5.4.99.16), encoded by WP_090536692.1 or WP_090536694.1.
- Maltose + Maltotriose -> D-Glucose + Maltotetraose in the cytosol. Amylomaltase (maltotriose) (EC 2.4.1.25), encoded by WP_090536701.1.
- Maltose + Maltotetraose -> D-Glucose + Maltopentaose in the cytosol. Amylomaltase (maltotetraose) (EC 2.4.1.25), encoded by WP_090536701.1.
- Maltose + Maltopentaose -> D-Glucose + Maltohexaose in the cytosol. Amylomaltase (maltopentaose) (EC 2.4.1.25), encoded by WP_090536701.1.
- Maltose + Maltohexaose -> D-Glucose + Maltoheptaose in the cytosol. Amylomaltase (maltohexaose) (EC 2.4.1.25), encoded by WP_090536701.1.
- Maltoheptaose -> Maltopentaosyltrehalose in the cytosol. Maltooligosyltrehalose synthase (maltoheptaose), encoded by WP_090536703.1.
- H2O + Maltopentaosyltrehalose -> Maltopentaose + Trehalose in the cytosol. Maltooligosyltrehalose trehalohydrolase (maltopentaosyltrehalose), encoded by WP_090536699.1.
- Maltopentaose -> Maltotriosyltrehalose in the cytosol. Maltooligosyltrehalose synthase (maltopentaose), encoded by WP_090536703.1.
- H2O + Maltotriosyltrehalose -> Maltotriose + Trehalose in the cytosol. Maltooligosyltrehalose trehalohydrolase (maltotriosyltrehalose), encoded by WP_090536699.1.
- Maltohexaose -> Maltotetraosyltrehalose in the cytosol. Maltooligosyltrehalose synthase (maltohexaose), encoded by WP_090536703.1.
- H2O + Maltotetraosyltrehalose -> Maltotetraose + Trehalose in the cytosol. Maltooligosyltrehalose trehalohydrolase (maltotetraosyltrehalose), encoded by WP_090536699.1.
- Maltotetraose -> Maltosyltrehalose in the cytosol. Maltooligosyltrehalose synthase (maltotetraose), encoded by WP_090536703.1.
- H2O + Maltosyltrehalose -> Maltose + Trehalose in the cytosol. Maltooligosyltrehalose trehalohydrolase (maltosyltrehalose), encoded by WP_090536699.1.
- UDPglucose <-> UDPgalactose in the cytosol. UDPglucose 4-epimerase (EC 5.1.3.2), encoded by WP_090529284.1 or WP_090531795.1 or WP_090532007.1 or WP_090532012.1 or WP_090532036.1 or WP_090532085.1 or WP_090535114.1 or WP_090535299.1 or WP_090535486.1 or WP_090535914.1.
- H2O + L-Lactaldehyde + NAD+ -> 2 H+ + L-Lactate + NADH in the cytosol. Lactaldehyde dehydrogenase (EC 1.2.1.22), encoded by WP_090528202.1 or WP_090534572.1 or WP_090534949.1 or WP_090537073.1 or WP_090537880.1.
- H+ + L-Lactaldehyde + NADH <-> (S)-Propane-1,2-diol + NAD+ in the cytosol. Lacaldehyde reductase (S-propane-1,2-diol forming) (EC 1.1.1.77), encoded by WP_090536341.1.
- D-Malate + NAD+ -> CO2 + NADH + Pyruvate in the cytosol. Malate decarboxylating oxidoreductase (decarboxylating) (EC 1.1.1.83), encoded by WP_090535660.1 or WP_090536139.1.
- D-Mannonate + NAD+ <-> D-Fructuronate + H+ + NADH in the cytosol. Mannonate oxidoreductase (EC 1.1.1.57), no gene assigned.
- Succinyl-CoA -> (R)-Methylmalonyl-CoA in the cytosol. Methylmalonyl-CoA mutase (EC 5.4.99.2), encoded by WP_090535261.1.
- (R)-Methylmalonyl-CoA <-> (S)-Methylmalonyl-CoA in the cytosol. Methylmalonyl-CoA epimerase (EC 5.1.99.1), encoded by WP_090530610.1.
- H+ + (S)-Methylmalonyl-CoA -> CO2 + Propanoyl-CoA in the cytosol. Methylmalonyl-CoA decarboxylase (EC 4.1.1.9), no gene assigned.
- D-Mannonate -> 2-Dehydro-3-deoxy-D-gluconate + H2O in the cytosol. D-mannonate hydrolyase (EC 4.2.1.8), encoded by WP_090537676.1.
- 2-Phosphoglycolate + H2O -> Glycolate + Phosphate in the cytosol. Phosphoglycolate phosphatase (EC 3.1.3.18), encoded by WP_090534120.1 or WP_090537415.1.
- Glycolate + Ubiquinone-8 -> Glyoxylate + Ubiquinol-8 in the cytosol. Glycolate oxidase, encoded by WP_090531798.1 or (WP_090532547.1 and WP_090532549.1 and WP_090532551.1).
- Glycolate + Menaquinone 8 -> Glyoxylate + Menaquinol 8 in the cytosol. Glycolate oxidase, encoded by WP_090531798.1 or (WP_090532547.1 and WP_090532549.1 and WP_090532551.1).
- 2-Demethylmenaquinone 8 + Glycolate -> 2-Demethylmenaquinol 8 + Glyoxylate in the cytosol. Glycolate oxidase, encoded by WP_090531798.1 or (WP_090532547.1 and WP_090532549.1 and WP_090532551.1).
- 2-Deoxy-D-ribose 1-phosphate <-> 2-Deoxy-D-ribose 5-phosphate in the cytosol. Phosphopentomutase 2 (deoxyribose) (EC 5.4.2.7), no gene assigned.
- 2-Deoxy-D-ribose 5-phosphate -> Acetaldehyde + Glyceraldehyde 3-phosphate in the cytosol. Deoxyribose-phosphate aldolase (EC 4.1.2.4), encoded by WP_090533989.1.
- Acetaldehyde + H2O + NAD+ -> Acetate + 2 H+ + NADH in the cytosol. Aldehyde dehydrogenase (acetaldehyde, NAD) (EC 1.2.1.5), encoded by WP_090531614.1 or WP_090534572.1 or WP_090534659.1 or WP_090534949.1 or WP_090534992.1 or WP_090535985.1 or WP_090536023.1 or WP_090537880.1.
- Acetaldehyde + H2O + NADP+ -> Acetate + 2 H+ + NADPH in the cytosol. Aldehyde dehydrogenase (acetaldehyde, NADP) (EC 1.2.1.5), encoded by WP_090534949.1.
- H2O + Sucrose -> D-Fructose + D-Glucose in the cytosol. Sucrose hydrolyzing enzyme (EC 3.2.1.48), no gene assigned.
- ATP + D-Fructose -> ADP + D-Fructose 6-phosphate + H+ in the cytosol. Hexokinase (D-fructose:ATP) (EC 2.7.1.4), encoded by WP_090530884.1.
- 2-Oxoglutarate + O2 + Taurine -> Aminoacetaldehyde + CO2 + H+ + Sulfite + Succinate in the cytosol. Taurine dioxygenase (EC 1.14.11.17), encoded by WP_090536925.1 or WP_090537669.1.
- H2O + Trehalose -> 2 D-Glucose in the periplasm. Alpha,alpha-trehalase (periplasm) (EC 3.2.1.28), no gene assigned.
- H2O + Uridine -> D-Ribose + Uracil in the cytosol. Uridine hydrolase (EC 3.2.2.3), encoded by WP_090536455.1.
- D-Xylose <-> D-Xylulose in the cytosol. Xylose isomerase (EC 5.3.1.5), no gene assigned.
- ATP + D-Xylulose -> ADP + H+ + D-Xylulose 5-phosphate in the cytosol. Xylulokinase (EC 2.7.1.17), encoded by WP_090528199.1 or WP_090528233.1 or WP_090535811.1 or WP_090537455.1.
- Formyl-CoA + Oxalate <-> Formate + Oxalyl-CoA in the cytosol. Formyl-CoA Transferase (EC 2.8.3.16), encoded by WP_090535654.1.
- H+ + Oxalyl-CoA -> CO2 + Formyl-CoA in the cytosol. Oxalyl-CoA decarboxylase (EC 4.1.1.8), encoded by WP_090535653.1.
- Gamma-glutamyl-gamma-butyraldehyde + H2O + NADP+ <-> Gamma-glutamyl-gamma aminobutyric acid + 2 H+ + NADPH in the cytosol. Gamma-glutamyl-gamma aminobutyric acid dehydrogenase (EC 1.2.1.-), encoded by WP_090531614.1 or WP_090537880.1.
- Gamma-glutamyl-gamma aminobutyric acid + H2O -> 4-Aminobutanoate + L-Glutamate in the cytosol. Gamma-glutamyl-gamma-aminobutyric acid hydrolase (EC 3.5.1.94), encoded by WP_090528907.1.
- ATP + L-Glutamate + Putrescine -> ADP + Gamma-glutamyl-putrescine + H+ + Phosphate in the cytosol. Gamma glutamyl putrescine synthase (EC 6.3.1.11), no gene assigned.
- Gamma-glutamyl-putrescine + H2O + O2 -> Gamma-glutamyl-gamma-butyraldehyde + Hydrogen peroxide + Ammonium in the cytosol. Gamma glutamyl putrescine oxidase, encoded by WP_090534420.1.

Genes: WP_090537558.1, WP_090534391.1, WP_090527757.1, WP_090529475.1, WP_090532172.1, WP_090536455.1, WP_090527658.1, WP_090529418.1, WP_090535440.1, WP_090528202.1, WP_090535759.1, WP_090537880.1, WP_090531614.1, WP_090534572.1, WP_090534659.1, WP_090534949.1, WP_090534992.1, WP_090535985.1, WP_090536023.1, WP_090535673.1, WP_090537334.1, WP_090536701.1, WP_090531227.1, WP_090527549.1, WP_090527928.1, WP_090532967.1, WP_090533647.1, WP_090534815.1, WP_090535732.1, WP_090537691.1, WP_090532764.1, WP_090533153.1, WP_090532762.1, WP_090530808.1, WP_090535432.1, WP_090534860.1, WP_090533989.1, WP_090535654.1, WP_090530500.1, WP_090527595.1, WP_090535755.1, WP_090532563.1, WP_090528075.1, WP_090531015.1, WP_090535815.1, WP_090528907.1, WP_090534420.1, WP_090535438.1, WP_090534688.1, WP_090537458.1, WP_090531798.1, WP_090532547.1, WP_090532549.1, WP_090532551.1, WP_090528033.1, WP_090532691.1, WP_090535347.1, WP_090530884.1, WP_090533296.1, WP_090527399.1, WP_090534897.1, WP_090529457.1, WP_090534411.1, WP_090537073.1, WP_090536341.1, WP_090535660.1, WP_090536139.1, WP_090533022.1, WP_090535316.1, WP_090536067.1, WP_090537140.1, WP_090537141.1, WP_090535317.1, WP_090530610.1, WP_090535261.1, WP_090537676.1, WP_090536699.1, WP_090536703.1, WP_090536692.1, WP_090536694.1, WP_090535653.1, WP_090535435.1, WP_090537427.1, WP_090537429.1, WP_090535270.1, WP_090535271.1, WP_090535272.1, WP_090535273.1, WP_090535274.1, WP_090537423.1, WP_090534120.1, WP_090537415.1, WP_090528225.1, WP_090531787.1, WP_090533982.1, WP_090537586.1, WP_090532561.1, WP_090536925.1, WP_090537669.1, WP_090531075.1, WP_090531578.1, WP_090533298.1, WP_090535567.1, WP_090536027.1, WP_090529284.1, WP_090531795.1, WP_090532007.1, WP_090532012.1, WP_090532036.1, WP_090532085.1, WP_090535114.1, WP_090535299.1, WP_090535486.1, WP_090535914.1, WP_090528199.1, WP_090528233.1, WP_090535811.1, WP_090537455.1